MapMan bin: Multi-process regulation > TOR (Target Of Rapamycin) signalling > TORC complex > regulatory component LST8
Species: Oryza sativa Kitaake
Database: MapMan bin assignment (PLAZA 5.0)
Identifier: 27.10.1.3
Parent bin: Multi-process regulation > TOR (Target Of Rapamycin) signalling > TORC complex

Genes assigned to this bin (1):
- OsKitaake03g291600
